Gluconeogenesis in Acanthopleuribacter pedis

Class: Carbohydrate biosynthesis. Proteins placed by automatic annotation (unreviewed entries).

Member: glucose-6-phosphate isomerase (EC 5.3.1.9). Genes: pgi (J3U88_07090, A0A8J7U1I0)
  alpha-D-glucose 6-phosphate = beta-D-fructose 6-phosphate [RHEA:11816]
Member: triose-phosphate isomerase (EC 5.3.1.1). Genes: tpiA (J3U88_30525, A0A8J7QRF2)
  D-glyceraldehyde 3-phosphate = dihydroxyacetone phosphate [RHEA:18585]
Member: phosphoenolpyruvate carboxykinase (ATP) (EC 4.1.1.49). Genes: pckA (J3U88_32040, A0A8J7QF37)
  oxaloacetate + ATP = phosphoenolpyruvate + ADP + CO2 [RHEA:18617]
